# Protein homeostasis > ubiquitin-proteasome system > ubiquitin-fold protein conjugation > ubiquitin conjugation (ubiquitylation) > ubiquitin-ligase E3 activities > RING-domain E3 ligase activities > RING-H2-class ligase activities > ubiquitin protein ligase (RIN)

Organism: Durio zibethinus
Source: MapMan bin assignment (PLAZA 5.0)

Genes assigned to this bin (2):
- Duzib068G0492
- Duzib205G0424

Identifier: 19.2.2.1.4.3.3.5
Parent bin: Protein homeostasis > ubiquitin-proteasome system > ubiquitin-fold protein conjugation > ubiquitin conjugation (ubiquitylation) > ubiquitin-ligase E3 activities > RING-domain E3 ligase activities > RING-H2-class ligase activities
